Organism: Homo sapiens
Evidence: text mining, prediction, high-throughput screens or automatic expansion of pathway diagrams; not curated as such by hand

Text-mined or predicted regulation:
1. Transcription factors without a cited paper, each regulates transcription of [this gene product]: CEBPA, CTCF, EGR1, ESR1, ETS1, FOS, FOXA1, GATA2, GATA3, HNF4A, PRDM14, SPI1 [PAZAR, DoRothEA confidence D]; E2F4 [ARACNe-GTEx, PAZAR, DoRothEA confidence D]; GABPA [ENCODE-proximal]; TGIF2 [ARACNe-GTEx, ReMap, DoRothEA confidence C]; ZNF639 [ReMap, DoRothEA confidence D]

Target: HMGXB3
Identifier: Q12766
Protein name: HMG domain-containing protein 3